Peptidoglycan biosynthesis in Lysobacter concretionis Ko07 = DSM 16239

Class: Cell wall biogenesis. Proteins placed by automatic annotation (unreviewed entries).

Member: D-alanine--D-alanine ligase (EC 6.3.2.4). Genes: ddl (N792_01945, A0A0A0EV27)
  2 D-alanine + ATP = D-alanyl-D-alanine + ADP + phosphate + H(+) [RHEA:11224]
Member: UDP-N-acetylmuramate dehydrogenase (EC 1.3.1.98). Genes: murB (N792_06070, A0A0A0EP84)
  UDP-N-acetyl-alpha-D-muramate + NADP(+) = UDP-N-acetyl-3-O-(1-carboxyvinyl)-alpha-D-glucosamine + NADPH + H(+) [RHEA:12248]
Member: UDP-N-acetylmuramoyl-L-alanine--D-glutamate ligase (EC 6.3.2.9); UDP-N-acetylmuramoyl-L-alanine--L-glutamate ligase (EC 6.3.2.53). Genes: murD (N792_13235, A0A0A0ELK6)
  UDP-N-acetyl-alpha-D-muramoyl-L-alanine + D-glutamate + ATP = UDP-N-acetyl-alpha-D-muramoyl-L-alanyl-D-glutamate + ADP + phosphate + H(+) [RHEA:16429]
  UDP-N-acetyl-alpha-D-muramoyl-L-alanine + L-glutamate + ATP = UDP-N-acetyl-alpha-D-muramoyl-L-alanyl-L-glutamate + ADP + phosphate + H(+) [RHEA:58816]
Member: UDP-N-acetylglucosamine 1-carboxyvinyltransferase (EC 2.5.1.7). Genes: murA (N792_13415, A0A0A0EL09)
  phosphoenolpyruvate + UDP-N-acetyl-alpha-D-glucosamine = UDP-N-acetyl-3-O-(1-carboxyvinyl)-alpha-D-glucosamine + phosphate [RHEA:18681]
Member: UDP-N-acetylmuramate--L-alanine ligase (EC 6.3.2.8). Genes: murC (N792_01940, A0A0A0EPU6)
  UDP-N-acetyl-alpha-D-muramate + L-alanine + ATP = UDP-N-acetyl-alpha-D-muramoyl-L-alanine + ADP + phosphate + H(+) [RHEA:23372]
Member: UDP-N-acetylmuramoyl-L-alanyl-D-glutamate--2,6-diaminopimelate ligase (EC 6.3.2.13). Genes: murE (N792_01915, A0A0A0EV22)
  UDP-N-acetyl-alpha-D-muramoyl-L-alanyl-D-glutamate + meso-2,6-diaminopimelate + ATP = UDP-N-acetyl-alpha-D-muramoyl-L-alanyl-gamma-D-glutamyl-meso-2,6-diaminopimelate + ADP + phosphate + H(+) [RHEA:23676]
Member: peptidoglycan glycosyltransferase (EC 2.4.99.28). Genes: mtgA (N792_09915, A0A0A0EMW2), N792_10675 (A0A0A0EN49), ftsW (N792_01930, A0A0A0ERY9), mrdB (N792_01035, A0A0A0EUQ7), N792_02340 (A0A0A0EV91)
  [GlcNAc-(1->4)-Mur2Ac(oyl-L-Ala-gamma-D-Glu-L-Lys-D-Ala-D-Ala)](n)-di-trans,octa-cis-undecaprenyl diphosphate + beta-D-GlcNAc-(1->4)-Mur2Ac(oyl-L-Ala-gamma-D-Glu-L-Lys-D-Ala-D-Ala)-di-trans,octa-cis-undecaprenyl diphosphate = [GlcNAc-(1->4)-Mur2Ac(oyl-L-Ala-gamma-D-Glu-L-Lys-D-Ala-D-Ala)](n+1)-di-trans,octa-cis-undecaprenyl diphosphate + di-trans,octa-cis-undecaprenyl diphosphate + H(+) [RHEA:23708]
Member: UDP-N-acetylmuramoyl-tripeptide--D-alanyl-D-alanine ligase (EC 6.3.2.10). Genes: murF (N792_01920, A0A0A0ES92)
  D-alanyl-D-alanine + UDP-N-acetyl-alpha-D-muramoyl-L-alanyl-gamma-D-glutamyl-meso-2,6-diaminopimelate + ATP = UDP-N-acetyl-alpha-D-muramoyl-L-alanyl-gamma-D-glutamyl-meso-2,6-diaminopimeloyl-D-alanyl-D-alanine + ADP + phosphate + H(+) [RHEA:28374]
Member: phospho-N-acetylmuramoyl-pentapeptide-transferase (EC 2.7.8.13). Genes: mraY (N792_01925, A0A0A0ERB3)
  UDP-N-acetyl-alpha-D-muramoyl-L-alanyl-gamma-D-glutamyl-meso-2,6-diaminopimeloyl-D-alanyl-D-alanine + di-trans,octa-cis-undecaprenyl phosphate = di-trans,octa-cis-undecaprenyl diphospho-N-acetyl-alpha-D-muramoyl-L-alanyl-D-glutamyl-meso-2,6-diaminopimeloyl-D-alanyl-D-alanine + UMP [RHEA:28386]
Member: UDP-N-acetyl-alpha-D-muramoyl-L-alanyl-L-glutamate epimerase (EC 5.1.1.23). Genes: murL (N792_13240, A0A0A0EKY3)
  UDP-N-acetyl-alpha-D-muramoyl-L-alanyl-L-glutamate + ATP + H2O = UDP-N-acetyl-alpha-D-muramoyl-L-alanyl-D-glutamate + AMP + diphosphate + H(+) [RHEA:58812]
Other members. Genes: N792_12240 (A0A0A0ELX9), N792_01050 (A0A0A0ERP2), murJ (N792_04165, A0A0A0ET57)
